One subsystem of EMBL GEMs Nocardia speluncae NBRC 108251, a genome-scale metabolic model of Nocardia speluncae NBRC 108251: 5 reactions and 3 genes.
The model file names no subsystems; reactions are grouped by the subsystem or pathway that their identifiers have in BiGG, VMH, KEGG or MetaCyc, so a group may be only a fragment of its pathway.

1. 4 hydroxyphenylacetate 3 monooxygenase nadh, EC 1.14.14.9
   H+ + NADH + O2 + 4-Hydroxyphenylacetate → H2O + NAD+ + 3-4-Dihydroxyphenylacetate  (cytosol)
   Genes: WP_068046645.1

2. 3 4 dihydroxyphenylacetate 2 3 dioxygenase, EC 1.13.11.15
   O2 + 3-4-Dihydroxyphenylacetate → H+ + 2-Hydroxy-5-carboxymethylmuconate-Semialdehyde  (cytosol)

3. 4 carboxy 2 hydroxymuconate 6 semialdehyde dehydrogenase, EC 1.2.1.60
   H2O + NAD+ + 2-Hydroxy-5-carboxymethylmuconate-Semialdehyde → 2 H+ + NADH + 5-Carboxymethyl-2-hydroxymuconate  (cytosol)
   Genes: WP_068044642.1

4. 5 carboxymethyl 2 hydroxymuconate delta isomerase, EC 5.3.3.10
   5-Carboxymethyl-2-hydroxymuconate → 5-Carboxy-2-oxohept-3-enedioate  (cytosol)

5. 5 carboxy 2 oxohept 3 enedioate decarboxylation
   H+ + 5-Carboxy-2-oxohept-3-enedioate → CO2 + 2-Hydroxyhepta-2-4-dienedioate  (cytosol)
   Genes: WP_068042484.1

Genes: WP_068044642.1, WP_068046645.1, WP_068042484.1

Subsystem: 4 hydroxyphenylacetate catabolism